# RNA biosynthesis > transcriptional regulation > transcription factor (PLATZ)

Organism: Solanum tuberosum
Source: MapMan bin assignment (PLAZA 5.0)

Genes assigned to this bin (11):
- LOC102590765 (uncharacterized LOC102590765)
- LOC102593997 (uncharacterized LOC102593997)
- LOC102599612 (uncharacterized LOC102599612)
- LOC102601147 (uncharacterized LOC102601147)
- PGSC0003DMG400007885
- PGSC0003DMG400009931
- PGSC0003DMG400029466
- PGSC0003DMG400030728
- PGSC0003DMG400038899
- PGSC0003DMG400040286
- PGSC0003DMG400047026

Identifier: 15.5.41
Parent bin: RNA biosynthesis > transcriptional regulation
